Streptococcus dysgalactiae subsp. equisimilis TPCH-A88
======================================================

Carbohydrate-active enzymes of this genome, by CAZy family (locus or protein name [GenBank protein]).
Taxonomy ID: 119602
Lineage: cellular organisms; Bacteria; Bacillati; Bacillota; Bacilli; Lactobacillales; Streptococcaceae; Streptococcus; Streptococcus dysgalactiae group; Streptococcus dysgalactiae
Glycoside Hydrolases (GH) in 31 proteins; GlycosylTransferases (GT) in 15 proteins; Polysaccharide Lyases (PL) in 3 proteins; Carbohydrate Esterases (CE) in 2 proteins; Carbohydrate-Binding Modules (CBM) in 8 proteins

GH1 (2): HHM66_03000 [QJR38844.1]; HHM66_07730 [QJR39726.1]
GH2 (2): HHM66_07680 [QJR39716.1]; HHM66_06645 (UidA) [QJR39519.1]
GH3 (1): HHM66_06610 [QJR39513.1]
GH13 (5): HHM66_01720 [QJR38609.1]; HHM66_09200 [QJR39984.1]; HHM66_10305 (TreC) [QJR40179.1]; HHM66_02825 [QJR38811.1]; HHM66_01325 [QJR38545.1]
GH23 (1): HHM66_04575 [QJR39145.1]
GH25 (1): HHM66_03170 [QJR38876.1]
GH32 (1): HHM66_09060 [QJR39957.1]
GH35 (1): HHM66_03480 [QJR38932.1]
GH38 (1): HHM66_07750 [QJR39730.1]
GH73 (3): HHM66_08860 [QJR39920.1]; HHM66_04140 [QJR39060.1]; HHM66_04145 [QJR39061.1]
GH77 (1): HHM66_06090 (MalQ) [QJR39427.1]
GH84 (1): HHM66_07735 [QJR39727.1]
GH88 (1): HHM66_03330 [QJR38903.1]
GH92 (1): HHM66_07720 [QJR39724.1]
GH125 (1): HHM66_07745 [QJR39729.1]
GHnc (4): HHM66_09025 [QJR39950.1]; HHM66_10210 [QJR40161.1]; HHM66_10760 [QJR40262.1]; HHM66_04670 [QJR39163.1]
GT2 (4): HHM66_03835 [QJR38999.1]; HHM66_03865 [QJR39005.1]; HHM66_03850 [QJR39002.1]; HHM66_02795 [QJR38806.1]
GT4 (3): HHM66_02830 [QJR38812.1]; HHM66_02835 [QJR38813.1]; HHM66_03830 [QJR38998.1]
GT5 (1): HHM66_03680 (GlgA) [QJR38969.1]
GT28 (1): HHM66_07155 [QJR39618.1]
GT35 (1): HHM66_06085 (GlgP) [QJR39426.1]
GT51 (3): HHM66_00765 [QJR38451.1]; HHM66_08375 [QJR39828.1]; HHM66_09885 [QJR40108.1]
GT119 (2): HHM66_03205 [QJR38883.1]; HHM66_03560 [QJR38945.1]
PL12 (1): HHM66_03310 [QJR38899.1]
PLnc (1): HHM66_07865 [QJR39751.1]
CE4 (1): HHM66_06715 [QJR39532.1]
CE9 (1): HHM66_08540 (NagA) [QJR39860.1]
CBM34+GH13 (1): HHM66_06140 [QJR39434.1]
CBM41+CBM41+CBM48+GH13 (1): HHM66_01330 [QJR38546.1]
CBM41+CBM48+GH13 (1): HHM66_03660 (PulA) [QJR38965.1]
CBM48+GH13 (1): HHM66_03665 (GlgB) [QJR38966.1]
CBM50 (1): HHM66_02605 [QJR38775.1]
CBM70+PL8 (1): HHM66_03360 [QJR38909.1]